One subsystem of EMBL GEMs Devosia psychrophila Cr7 05, a genome-scale metabolic model of Devosia psychrophila Cr7 05: 13 reactions and 16 genes.
The model file names no subsystems; reactions are grouped by the subsystem or pathway that their identifiers have in BiGG, VMH, KEGG or MetaCyc, so a group may be only a fragment of its pathway.

reaction | equation | compartment | EC | gene rule | PMID
Aspartate kinase | L-Aspartate + ATP <=> 4-Phospho-L-aspartate + ADP | cytosol | 2.7.2.4 | WP_046171968.1 | -
Aspartate-semialdehyde dehydrogenase | L-Aspartate 4-semialdehyde + NADP+ + Phosphate <=> 4-Phospho-L-aspartate + H+ + NADPH | cytosol | 1.2.1.11 | WP_046170589.1 | -
L-allo-threonine dehydrogenase | L-Allo-threonine + NADP+ <=> L-2-Amino-3-oxobutanoate + H+ + NADPH | cytosol | 1.1.1.381 | WP_046170965.1 or WP_046171200.1 | -
Homoserine dehydrogenase (NADPH) | L-Homoserine + NADP+ <=> L-Aspartate 4-semialdehyde + H+ + NADPH | cytosol | 1.1.1.3 | WP_082102221.1 | -
Dihydrodipicolinate synthase | L-Aspartate 4-semialdehyde + Pyruvate => 2,3-Dihydrodipicolinate + H+ + 2 H2O | cytosol | - | WP_046170098.1 or WP_046170506.1 or WP_046171301.1 or WP_046172124.1 | -
Dihydrodipicolinate reductase (NADPH) | 2,3-Dihydrodipicolinate + H+ + NADPH => NADP+ + 2,3,4,5-Tetrahydrodipicolinate | cytosol | 1.3.1.26 | WP_046172387.1 | -
Tetrahydrodipicolinate succinylase | H2O + Succinyl-CoA + 2,3,4,5-Tetrahydrodipicolinate => CoA + N-Succinyl-2-L-amino-6-oxoheptanedioate | cytosol | 2.3.1.117 | WP_046170837.1 | -
Succinyldiaminopimelate transaminase | 2-Oxoglutarate + N-Succinyl-LL-2,6-diaminoheptanedioate <=> L-Glutamate + N-Succinyl-2-L-amino-6-oxoheptanedioate | cytosol | 2.6.1.17 | WP_046170813.1 | -
Homoserine kinase | ATP + L-Homoserine => ADP + H+ + O-Phospho-L-homoserine | cytosol | 2.7.1.39 | - | -
Threonine synthase | H2O + O-Phospho-L-homoserine => Phosphate + L-Threonine | cytosol | 4.2.3.1 | WP_046170629.1 | -
Succinyl-diaminopimelate desuccinylase | H2O + N-Succinyl-LL-2,6-diaminoheptanedioate => LL-2,6-Diaminoheptanedioate + Succinate | cytosol | 3.5.1.18 | WP_046170838.1 | -
Diaminopimelate epimerase | LL-2,6-Diaminoheptanedioate <=> Meso-2,6-Diaminoheptanedioate | cytosol | 5.1.1.7 | WP_046172471.1 | -
Diaminopimelate decarboxylase | Meso-2,6-Diaminoheptanedioate + H+ => CO2 + L-Lysine | cytosol | 4.1.1.20 | WP_046171401.1 | -

Genes: WP_046170589.1, WP_046171968.1, WP_046170965.1, WP_046171200.1, WP_046171401.1, WP_046172471.1, WP_046172387.1, WP_046170098.1, WP_046170506.1, WP_046171301.1, WP_046172124.1, WP_082102221.1, WP_046170838.1, WP_046170813.1, WP_046170837.1, WP_046170629.1

Subsystem: Threonine and Lysine Metabolism